Organism: Catonella morbi ATCC 51271. Proteins placed by automatic annotation (unreviewed entries).

Sub-pathway: D-alanine from L-alanine
Step 1 of 1: alanine racemase (EC 5.1.1.1). Genes: GCWU0000282_002990 (V2Y2D2)
  L-alanine = D-alanine [RHEA:20249]

Pathway: D-alanine biosynthesis (amino-acid biosynthesis) in Catonella morbi ATCC 51271.
